DNA replication in Ancylostoma ceylanicum

Class: Genetic information processing. Proteins placed by automatic annotation (unreviewed entries).

Member: ribonucleoside-diphosphate reductase (EC 1.17.4.1). Genes: Acey_s0047.g1457 (Y032_0047g1457, A0A016UAQ0), ANCCEY_07065 (A0A0D6LUV6)
  a 2'-deoxyribonucleoside 5'-diphosphate + [thioredoxin]-disulfide + H2O = a ribonucleoside 5'-diphosphate + [thioredoxin]-dithiol [RHEA:23252]
